N(7)-methylguanine-tRNA biosynthesis in Paraflavitalea soli

Class: tRNA modification. Proteins placed by automatic annotation (unreviewed entries).

Member: tRNA (guanine(46)-N(7))-methyltransferase (EC 2.1.1.33). Genes: trmB (D3H65_22305, A0A3B7MPY3)
  guanosine(46) in tRNA + S-adenosyl-L-methionine = N(7)-methylguanosine(46) in tRNA + S-adenosyl-L-homocysteine [RHEA:42708]
